Inorganic Ion Transport and Metabolism in Azorhizobium caulinodans ORS 571
Subsystem of EMBL GEMs Azorhizobium caulinodans ORS 571, a genome-scale metabolic model of Azorhizobium caulinodans ORS 571. It holds 45 reactions and 44 genes.
The model file names no subsystems; reactions are grouped by the subsystem or pathway that their identifiers have in BiGG, VMH, KEGG or MetaCyc, so a group may be only a fragment of its pathway.

reaction | equation | compartment | EC | gene rule | PMID
Calcium (Ca+2) transport out via proton antiport (periplasm) | Calcium [cytosol] + H+ [periplasm] -> H+ [cytosol] + Calcium [periplasm] | several | - | WP_012169738.1 | -
Chloride transport out via proton antiport (2:1) (periplasm) | H+ [cytosol] + 2 Chloride [periplasm] -> 2 Chloride [cytosol] + H+ [periplasm] | several | - | WP_012170002.1 | -
Cuprous Oxidase (Cu+1) | 4 Cu+ + 4 H+ + O2 -> 4 Cu2+ + 2 H2O | periplasm | 1.16.3 | WP_012171269.1 or WP_081433949.1 | -
Copper (Cu+2) ABC transporter (periplasm) | ATP [cytosol] + Cu2+ [cytosol] + H2O [cytosol] -> ADP [cytosol] + H+ [cytosol] + Phosphate [cytosol] + Cu2+ [periplasm] | several | 3.6.3.4 | WP_012169984.1 | -
FMNH2-dependent monooxygenase | Reduced FMN + Isethionic acid + O2 -> FMN + Glycolaldehyde + H+ + H2O + Sulfite | cytosol | 1.14.14.5 | WP_012171681.1 | -
FMNH2-dependent monooxygenase (methanesulfonate) | Reduced FMN + Methanesulfonate + O2 -> Formaldehyde + FMN + H+ + H2O + Sulfite | cytosol | 1.14.14.5 | WP_012171681.1 | -
FMNH2-dependent monooxygenase (ethanesulfonate) | Ethanesulfonate + Reduced FMN + O2 -> Acetaldehyde + FMN + H+ + H2O + Sulfite | cytosol | - | WP_012171681.1 | -
FMNH2-dependent monooxygenase (butanesulfonate) | Butanesulfonate + Reduced FMN + O2 -> Butanal + FMN + H+ + H2O + Sulfite | cytosol | 1.14.14.5 | WP_012171681.1 | -
FMNH2-dependent monooxygenase (sulfoacetate) | Reduced FMN + O2 + Sulfoacetate -> FMN + Glyoxylate + H+ + H2O + Sulfite | cytosol | - | WP_012171681.1 | -
Mercury (Hg+2) ABC transporter (periplasm) | ATP [cytosol] + H2O [cytosol] + Hg2+ [cytosol] -> ADP [cytosol] + H+ [cytosol] + Phosphate [cytosol] + Hg2+ [periplasm] | several | - | WP_012169984.1 | -
Mercury (Hg+2) transport out via proton antiport (periplasm) | Hg2+ [cytosol] + H+ [periplasm] -> H+ [cytosol] + Hg2+ [periplasm] | several | - | WP_012173078.1 | -
Magnesium (+2) transport in via diffusion | Magnesium [periplasm] -> Magnesium [cytosol] | several | - | WP_012169726.1 | -
Magnesium (Mg+2) ABC transporter (ubtake, periplasm) | ATP [cytosol] + H2O [cytosol] + Magnesium [periplasm] -> ADP [cytosol] + H+ [cytosol] + Magnesium [cytosol] + Phosphate [cytosol] | several | 3.6.3.2 | WP_012170840.1 or WP_012171507.1 or WP_043878728.1 or WP_052285904.1 or WP_081433958.1 | -
Manganese (Mn+2) transport out via proton antiport (periplasm) | Mn2+ [cytosol] + H+ [periplasm] -> H+ [cytosol] + Mn2+ [periplasm] | several | - | WP_012171980.1 or WP_012173078.1 | -
Molybdate transport via ABC system (periplasm) | ATP [cytosol] + H2O [cytosol] + Molybdate [periplasm] -> ADP [cytosol] + H+ [cytosol] + Molybdate [cytosol] + Phosphate [cytosol] | several | 3.6.3.29 | (WP_012169450.1 and WP_012172256.1 and WP_012172257.1) or (WP_012170894.1 and WP_012170896.1 and WP_043880268.1) or (WP_012168833.1 and WP_012169450.1 and WP_012172256.1 and WP_012172257.1) or (WP_012168833.1 and WP_012169736.1 and WP_012172256.1 and WP_012172257.1) or (WP_012169450.1 and WP_012169451.1 and WP_012169452.1 and WP_043878903.1) or (WP_012169450.1 and WP_012172256.1 and WP_012172257.1 and WP_043878903.1) or (WP_012169736.1 and WP_012172256.1 and WP_012172257.1 and WP_043878903.1) | -
Sodium proton antiporter (H:NA is 2) (periplasm) | Sodium [cytosol] + 2 H+ [periplasm] -> 2 H+ [cytosol] + Sodium [periplasm] | several | - | WP_012169854.1 | -
Sodium transport out via proton antiport (cytoplasm to periplasm) | Sodium [cytosol] + H+ [periplasm] -> H+ [cytosol] + Sodium [periplasm] | several | - | WP_012169274.1 or WP_012169738.1 or WP_012170100.1 | -
Ammonia reversible transport (periplasm) | Ammonium [periplasm] <-> Ammonium [cytosol] | several | - | WP_012172746.1 (can also be spontaneous) | -
Nitrate transport in via nitrite antiport (periplasm) | Nitrite [cytosol] + Nitrate [periplasm] -> Nitrate [cytosol] + Nitrite [periplasm] | several | - | WP_043880124.1 | -
O2 transport via diffusion (periplasm) | O2 [periplasm] <-> O2 [cytosol] | several | - | none (spontaneous) | -
Phosphate reversible transport via symport (periplasm) | H+ [periplasm] + Phosphate [periplasm] <-> H+ [cytosol] + Phosphate [cytosol] | several | - | WP_052286117.1 | -
Phosphate transport via ABC system (uptake, periplasm) | ATP [cytosol] + H2O [cytosol] + Phosphate [periplasm] -> ADP [cytosol] + H+ [cytosol] + 2 Phosphate [cytosol] | several | 3.6.3.27 | WP_012172554.1 and WP_012172555.1 and WP_012172556.1 and WP_043879659.1 | -
Salmochelin S4 Fe III transport via ABC system periplasm | ATP [cytosol] + H2O [cytosol] + Salmochelin-S4-Fe-III [periplasm] -> ADP [cytosol] + H+ [cytosol] + Phosphate [cytosol] + Salmochelin-S4-Fe-III [cytosol] | several | - | - | -
Salmochelin S4 Fe III reduction Fe III unloading | Flavin adenine dinucleotide reduced + 2 Salmochelin-S4-Fe-III -> Flavin adenine dinucleotide oxidized + 2 Fe2+ + 2 H+ + 2 Salmochelin-S4 | cytosol | - | - | -
Iron (Fe+2) transport out via proton antiport (periplasm) | Fe2+ [cytosol] + H+ [periplasm] -> H+ [cytosol] + Fe2+ [periplasm] | several | - | WP_012173078.1 | -
Iron (II) transport via ABC system (periplasm) | ATP [cytosol] + H2O [cytosol] + Fe2+ [periplasm] -> ADP [cytosol] + Fe2+ [cytosol] + H+ [cytosol] + Phosphate [cytosol] | several | - | WP_043878736.1 | -
Ferroxidase | 4 Fe2+ + 4 H+ + O2 -> 4 Fe3+ + 2 H2O | periplasm | 1.16.3.1 | WP_012171269.1 or WP_081433949.1 | -
Iron (III) transport via ABC system (periplasm to cytoplasm) | ATP [cytosol] + H2O [cytosol] + Fe3+ [periplasm] -> ADP [cytosol] + Fe3+ [cytosol] + H+ [cytosol] + Phosphate [cytosol] | several | 3.6.3.30 | WP_012170771.1 and WP_012170772.1 and WP_043880180.1 | -
Salmochelin S4 transport secretion periplasm | H+ [periplasm] + Salmochelin-S4 [periplasm] -> H+ [cytosol] + Salmochelin-S4 [extracellular space] | several | - | - | -
Sulfate transport via ABC system (periplasm) | ATP [cytosol] + H2O [cytosol] + Sulfate [periplasm] -> ADP [cytosol] + H+ [cytosol] + Phosphate [cytosol] + Sulfate [cytosol] | several | 3.6.3.25 | (WP_012169450.1 and WP_012172256.1 and WP_012172257.1) or (WP_012170894.1 and WP_012170896.1 and WP_043880268.1) or (WP_012168833.1 and WP_012169450.1 and WP_012172256.1 and WP_012172257.1) or (WP_012168833.1 and WP_012169736.1 and WP_012172256.1 and WP_012172257.1) or (WP_012169450.1 and WP_012169451.1 and WP_012169452.1 and WP_043878903.1) or (WP_012169450.1 and WP_012172256.1 and WP_012172257.1 and WP_043878903.1) or (WP_012169736.1 and WP_012172256.1 and WP_012172257.1 and WP_043878903.1) | -
Thiosulfate transport via ABC system (periplasm) | ATP [cytosol] + H2O [cytosol] + Thiosulfate [periplasm] -> ADP [cytosol] + H+ [cytosol] + Phosphate [cytosol] + Thiosulfate [cytosol] | several | 3.6.3.25 | (WP_012169450.1 and WP_012172256.1 and WP_012172257.1) or (WP_012168833.1 and WP_012169450.1 and WP_012172256.1 and WP_012172257.1) or (WP_012168833.1 and WP_012169736.1 and WP_012172256.1 and WP_012172257.1) or (WP_012169450.1 and WP_012169451.1 and WP_012169452.1 and WP_043878903.1) or (WP_012169450.1 and WP_012172256.1 and WP_012172257.1 and WP_043878903.1) or (WP_012169736.1 and WP_012172256.1 and WP_012172257.1 and WP_043878903.1) | -
Zinc (Zn+2) ABC transporter, efflux (periplasm) | ATP [cytosol] + H2O [cytosol] + Zinc [cytosol] -> ADP [cytosol] + H+ [cytosol] + Phosphate [cytosol] + Zinc [periplasm] | several | 3.6.3.5 | WP_012169984.1 | -
Zinc (Zn+2) transport out via proton antiport (periplasm) | Zinc [cytosol] + H+ [periplasm] -> H+ [cytosol] + Zinc [periplasm] | several | - | WP_012171980.1 or WP_012173078.1 | -
Cadmium (Cd+2) ABC transporter (periplasm) | ATP [cytosol] + Cadmium [cytosol] + H2O [cytosol] -> ADP [cytosol] + H+ [cytosol] + Phosphate [cytosol] + Cadmium [periplasm] | several | 3.6.3.46 | WP_012169984.1 | -
Cadmium (+2) transport in via permease (no H+) | Cadmium [periplasm] -> Cadmium [cytosol] | several | - | - | -
Cadmium (Cd+2) transport out via proton antiport (periplasm) | Cadmium [cytosol] + H+ [periplasm] -> H+ [cytosol] + Cadmium [periplasm] | several | - | WP_012171980.1 or WP_012173078.1 | -
Cobalt (Co+2) ABC transporter (periplasm) | ATP [cytosol] + Co2+ [cytosol] + H2O [cytosol] -> ADP [cytosol] + H+ [cytosol] + Phosphate [cytosol] + Co2+ [periplasm] | several | - | WP_012169984.1 | -
Cobalt transport in via permease (no H+) | Co2+ [periplasm] -> Co2+ [cytosol] | several | - | WP_012169726.1 | -
Cobalt (Co+2) transport out via proton antiport (periplasm) | Co2+ [cytosol] + H+ [periplasm] -> H+ [cytosol] + Co2+ [periplasm] | several | - | WP_012171980.1 or WP_012173078.1 | -
Potassium transport in via proton symport (periplasm) | H+ [periplasm] + Potassium [periplasm] -> H+ [cytosol] + Potassium [cytosol] | several | - | WP_012171606.1 or WP_043880580.1 or (WP_012171606.1 and WP_012172545.1) | -
Potassium transport out via proton antiport (periplasm) | Potassium [cytosol] + H+ [periplasm] -> H+ [cytosol] + Potassium [periplasm] | several | - | WP_012169274.1 or WP_012169738.1 or WP_043879439.1 or WP_081434157.1 | -
Nickle (Ni+2) ABC transporter (periplasm) | ATP [cytosol] + H2O [cytosol] + Nickel [cytosol] -> ADP [cytosol] + H+ [cytosol] + Phosphate [cytosol] + Nickel [periplasm] | several | 3.6.3.24 | WP_012169984.1 | -
Nickel (+2) transport in via permease (no H+) | Nickel [periplasm] -> Nickel [cytosol] | several | - | WP_012169726.1 | -
Nickle (Ni+2) transport out via proton antiport (periplasm) | Nickel [cytosol] + H+ [periplasm] -> H+ [cytosol] + Nickel [periplasm] | several | - | WP_012171980.1 or WP_012173078.1 | -
Nickel transport via ABC system (uptake, periplasm) | ATP [cytosol] + H2O [cytosol] + Nickel [periplasm] -> ADP [cytosol] + H+ [cytosol] + Nickel [cytosol] + Phosphate [cytosol] | several | 3.6.3.24 | WP_012171507.1 or WP_043878728.1 | -